Organism: Providencia stuartii MRSN 2154, genome GCF_000259175.1 (Gammaproteobacteria); 7 of 12 orthologous groups of one pathway present.

- ribA, GTP cyclohydrolase II (COG0807; EC 3.5.4.25): S70_RS00425 (WP_014656044.1, 198 aa)
- RibD1, Diaminohydroxyphosphoribosylaminopyrimidine deaminase (COG0117; EC 3.5.4.26): S70_RS06745 (WP_014656777.1, 371 aa)
- RibD2, 5-amino-6-(5-phosphoribosylamino)uracil reductase (COG1985; EC 1.1.1.193): S70_RS06745 (WP_014656777.1, 371 aa)
- RibB, 3,4-dihydroxy-2-butanone 4-phosphate synthase (COG0108; EC 4.1.99.12): S70_RS14275 (WP_004925150.1, 217 aa)
- RibE, 6,7-dimethyl-8-ribityllumazine synthase (COG0054; EC 2.5.1.78): S70_RS06740 (WP_004926982.1, 156 aa)
- RibC, Riboflavin synthase (COG0307; EC 2.5.1.9): S70_RS19125 (WP_004919182.1, 218 aa)
- RibF1, FAD synthase (COG0196; EC 2.7.7.2): S70_RS07055 (WP_004926774.1, 312 aa)
Not found in this genome: gch3 (COG2429), ArfB (COG1402), RibCA (COG1731), RifK (COG1339), RibL (COG0615)

Pathway or system: Riboflavin/FAD biosynthesis.
